Porphyrin metabolism - Porphyrobacter sp. LM 6
KEGG pathway porl00860
Organism: Porphyrobacter sp. LM 6 (Prokaryotes > Bacteria > Alphaproteobacteria > Porphyrobacter)
Genes are placed on KEGG's reference pathway by orthology. The organism may not use every step.
Class: Metabolism > Metabolism of cofactors and vitamins

Porphyrins are a group of chemical compounds with the backbone ring structure consisting of four linked pyrrole units. Metal complexes of porphyrins, as well as those of corrinoids with the one-carbon shorter ring structure, play important biological roles. They include iron-containing heme, magnesium-containing chlorophyll, nickel-containing coenzyme F430 and cobalt-containing cobamide (such as vitamin B12 coenzyme) as shown in this map.

Heme biosynthesis, plants and bacteria, glutamate => heme (module M00121, partly present)
1. L-Glutamate => L-Glutamyl-tRNA(Glu). tRNA(Glu) + L-Glutamate + ATP <=> L-Glutamyl-tRNA(Glu) + Diphosphate + AMP (R05578, EC 6.1.1.17). Catalysed by glutamyl-tRNA synthetase: BG023_11107, BG023_112005.
2. L-Glutamyl-tRNA(Glu) => (S)-4-Amino-5-oxopentanoate. Reaction R04109. No gene is listed for this step.
3. (S)-4-Amino-5-oxopentanoate => 5-Aminolevulinate. Reaction R02272. No gene is listed for this step.
4. 5-Aminolevulinate => Porphobilinogen. 2 5-Aminolevulinate <=> Porphobilinogen + 2 H2O (R00036, EC 4.2.1.24). Catalysed by porphobilinogen synthase: BG023_11453.
5. Porphobilinogen => Hydroxymethylbilane. 4 Porphobilinogen + H2O <=> Hydroxymethylbilane + 4 Ammonia (R00084, EC 2.5.1.61). Catalysed by hydroxymethylbilane synthase: BG023_112488.
6. Hydroxymethylbilane => Uroporphyrinogen III. Hydroxymethylbilane <=> Uroporphyrinogen III + H2O (R03165, EC 4.2.1.75). Catalysed by uroporphyrinogen-III synthase: BG023_112487.
7. Uroporphyrinogen III => Coproporphyrinogen III. Uroporphyrinogen III <=> Coproporphyrinogen III + 4 CO2 (R03197, EC 4.1.1.37). Catalysed by uroporphyrinogen decarboxylase: BG023_11428.
8. Coproporphyrinogen III => Protoporphyrinogen IX. Coproporphyrinogen III + Oxygen <=> Protoporphyrinogen IX + 2 CO2 + 2 H2O (R03220, EC 1.3.3.3). Catalysed by coproporphyrinogen III oxidase: BG023_11988. Alternatively: Coproporphyrinogen III + 2 S-Adenosyl-L-methionine <=> Protoporphyrinogen IX + 2 CO2 + 2 L-Methionine + 2 5'-Deoxyadenosine (R06895, EC 1.3.98.3). Catalysed by oxygen-independent coproporphyrinogen III oxidase: BG023_111199.
9. Protoporphyrinogen IX => Protoporphyrin. Protoporphyrinogen IX + 3 Acceptor <=> Protoporphyrin + 3 Reduced acceptor (R12605, EC 1.3.99.-). Catalysed by protoporphyrinogen IX oxidase: BG023_11429.
10. Protoporphyrin => Heme. Protoporphyrin + Fe2+ <=> Heme + 2 H+ (R00310, EC 4.98.1.1). Catalysed by protoporphyrin/coproporphyrin ferrochelatase: BG023_11723.

Siroheme biosynthesis, glutamyl-tRNA => siroheme (module M00846, partly present)
1. L-Glutamyl-tRNA(Glu) => (S)-4-Amino-5-oxopentanoate. Reaction R04109. No gene is listed for this step.
2. (S)-4-Amino-5-oxopentanoate => 5-Aminolevulinate. Reaction R02272. No gene is listed for this step.
3. 5-Aminolevulinate => Porphobilinogen. Reaction R00036 (BG023_11453), as in step 4 of module M00121.
4. Porphobilinogen => Hydroxymethylbilane. Reaction R00084 (BG023_112488), as in step 5 of module M00121.
5. Hydroxymethylbilane => Uroporphyrinogen III. Reaction R03165 (BG023_112487), as in step 6 of module M00121.
6. Uroporphyrinogen III => Precorrin 2. 2 S-Adenosyl-L-methionine + Uroporphyrinogen III <=> 2 S-Adenosyl-L-homocysteine + Precorrin 2 (R03194, EC 2.1.1.107). Catalysed by uroporphyrin-III C-methyltransferase / precorrin-2 dehydrogenase / sirohydrochlorin ferrochelatase: BG023_111335; uroporphyrin-III C-methyltransferase: BG023_111312.
7. Precorrin 2 => Sirohydrochlorin. Precorrin 2 + NAD+ <=> Sirohydrochlorin + NADH + H+ (R03947, EC 1.3.1.76). Catalysed by uroporphyrin-III C-methyltransferase / precorrin-2 dehydrogenase / sirohydrochlorin ferrochelatase: BG023_111335.
8. Sirohydrochlorin => Siroheme. Siroheme + 2 H+ <=> Fe2+ + Sirohydrochlorin (R02864, EC 4.99.1.4). Catalysed by uroporphyrin-III C-methyltransferase / precorrin-2 dehydrogenase / sirohydrochlorin ferrochelatase: BG023_111335.

Further reactions
  Hydrogenobyrinate a,c diamide => Cob(II)yrinate a,c diamide. Hydrogenobyrinate a,c diamide + Cobalt ion + ATP + H2O <=> Cob(II)yrinate a,c diamide + Orthophosphate + ADP + H+ (R05227, EC 6.6.1.2). Catalysed by cobaltochelatase CobS: BG023_111438; cobaltochelatase CobT: BG023_112402.
  Cob(II)yrinate a,c diamide => Adenosyl cobyrinate a,c diamide. 2 ATP + 2 Cob(II)yrinate a,c diamide + [Reduced NADPH---hemoprotein reductase] <=> 2 Triphosphate + 2 Adenosyl cobyrinate a,c diamide + [Oxidized NADPH---hemoprotein reductase] (R12184, EC 2.5.1.17). Catalysed by cob(I)alamin adenosyltransferase: BG023_11151.
  Coproporphyrin III => Fe-coproporphyrin III. Fe-coproporphyrin III + 2 H+ <=> Coproporphyrin III + Fe2+ (R11329, EC 4.99.1.9). Catalysed by protoporphyrin/coproporphyrin ferrochelatase: BG023_11723.
  Glycine => 5-Aminolevulinate. Succinyl-CoA + Glycine <=> 5-Aminolevulinate + CoA + CO2 (R00830, EC 2.3.1.37). Catalysed by 5-aminolevulinate synthase: BG023_111675, BG023_112697.
  Cob(I)yrinate a,c diamide => Adenosyl cobyrinate a,c diamide. Cob(I)yrinate a,c diamide + ATP <=> Adenosyl cobyrinate a,c diamide + Triphosphate (R05220, EC 2.5.1.17). Catalysed by cob(I)alamin adenosyltransferase: BG023_11151.
  Uroporphyrinogen I => Coproporphyrinogen I. Uroporphyrinogen I <=> Coproporphyrinogen I + 4 CO2 (R04972, EC 4.1.1.37). Catalysed by uroporphyrinogen decarboxylase: BG023_11428.
  Protoporphyrin => Magnesium protoporphyrin. ATP + Protoporphyrin + Magnesium cation + H2O <=> ADP + Orthophosphate + Magnesium protoporphyrin + 2 H+ (R03877, EC 6.6.1.1). Catalysed by magnesium chelatase subunit H: BG023_112687; magnesium chelatase subunit D: BG023_112662; magnesium chelatase subunit I: BG023_112661.
  Magnesium protoporphyrin => Magnesium protoporphyrin monomethyl ester. S-Adenosyl-L-methionine + Magnesium protoporphyrin <=> S-Adenosyl-L-homocysteine + Magnesium protoporphyrin monomethyl ester (R04237, EC 2.1.1.11). Catalysed by magnesium-protoporphyrin O-methyltransferase: BG023_112689.
  Magnesium protoporphyrin monomethyl ester => 13(1)-Hydroxy-magnesium-protoporphyrin IX 13-monomethyl ester. Magnesium protoporphyrin monomethyl ester + NADPH + H+ + Oxygen <=> 13(1)-Hydroxy-magnesium-protoporphyrin IX 13-monomethyl ester + NADP+ + H2O (R06265, EC 1.14.13.81). Catalysed by magnesium-protoporphyrin IX monomethyl ester (oxidative) cyclase: BG023_112695.
  13(1)-Hydroxy-magnesium-protoporphyrin IX 13-monomethyl ester => 13(1)-Oxo-magnesium-protoporphyrin IX 13-monomethyl ester. 13(1)-Hydroxy-magnesium-protoporphyrin IX 13-monomethyl ester + NADPH + H+ + Oxygen <=> 13(1)-Oxo-magnesium-protoporphyrin IX 13-monomethyl ester + NADP+ + 2 H2O (R06266, EC 1.14.13.81). Catalysed by magnesium-protoporphyrin IX monomethyl ester (oxidative) cyclase: BG023_112695.
  13(1)-Oxo-magnesium-protoporphyrin IX 13-monomethyl ester => Divinylprotochlorophyllide. 13(1)-Oxo-magnesium-protoporphyrin IX 13-monomethyl ester + NADPH + H+ + Oxygen <=> Divinylprotochlorophyllide + NADP+ + 2 H2O (R06267, EC 1.14.13.81). Catalysed by magnesium-protoporphyrin IX monomethyl ester (oxidative) cyclase: BG023_112695.
  Divinylprotochlorophyllide => Protochlorophyllide. Divinylprotochlorophyllide + 2 H+ <=> Protochlorophyllide (R06271). Catalysed by divinyl protochlorophyllide a 8-vinyl-reductase: BG023_11774.
  Chlorophyllide => Chlorophyll a. Chlorophyllide + Phytyl diphosphate <=> Chlorophyll a + Diphosphate (R06284, EC 2.5.1.62). Catalysed by chlorophyll/bacteriochlorophyll a synthase: BG023_112681.
  Chlorophyllide => 3-Vinylbacteriochlorophyllide a. Chlorophyllide + 2 Reduced ferredoxin + ATP + H2O + 2 H+ <=> 3-Vinylbacteriochlorophyllide a + 2 Oxidized ferredoxin + ADP + Orthophosphate (R09053, EC 1.3.7.15). Catalysed by 3,8-divinyl chlorophyllide a/chlorophyllide a reductase subunit X: BG023_112670; 3,8-divinyl chlorophyllide a/chlorophyllide a reductase subunit Y: BG023_112671; 3,8-divinyl chlorophyllide a/chlorophyllide a reductase subunit Z: BG023_112672.
  3-Vinylbacteriochlorophyllide a => 3-Hydroxyethylbacteriochlorophyllide a. 3-Vinylbacteriochlorophyllide a + H2O <=> 3-Hydroxyethylbacteriochlorophyllide a (R09054, EC 4.2.1.165). Catalysed by 3-vinyl bacteriochlorophyllide hydratase: BG023_112684.
  3-Hydroxyethylbacteriochlorophyllide a => Bacteriochlorophyllide a. 3-Hydroxyethylbacteriochlorophyllide a + NAD+ <=> Bacteriochlorophyllide a + NADH + H+ (R09055, EC 1.1.1.396). Catalysed by bacteriochlorophyllide a dehydrogenase: BG023_112669.
  Bacteriochlorophyllide b => Geranylgeranyl bacteriochlorophyllide b. Bacteriochlorophyllide b + Geranylgeranyl diphosphate <=> Geranylgeranyl bacteriochlorophyllide b + Diphosphate (R11517, EC 2.5.1.133). Catalysed by chlorophyll/bacteriochlorophyll a synthase: BG023_112681.
  Geranylgeranyl bacteriochlorophyllide b => Bacteriochlorophyll b. Geranylgeranyl bacteriochlorophyllide b + 3 NADPH + 3 H+ <=> Bacteriochlorophyll b + 3 NADP+ (R11518, EC 1.3.1.111). Catalysed by geranylgeranyl diphosphate/geranylgeranyl-bacteriochlorophyllide a reductase: BG023_112679.
  Bacteriochlorophyllide a => Geranylgeranyl bacteriochlorophyllide a. Geranylgeranyl diphosphate + Bacteriochlorophyllide a <=> Geranylgeranyl bacteriochlorophyllide a + Diphosphate (R11514, EC 2.5.1.133). Catalysed by chlorophyll/bacteriochlorophyll a synthase: BG023_112681.
  Geranylgeranyl bacteriochlorophyllide a => Bacteriochlorophyll a. Bacteriochlorophyll a + 3 NADP+ <=> Geranylgeranyl bacteriochlorophyllide a + 3 NADPH + 3 H+ (R11226, EC 1.3.1.111). Catalysed by geranylgeranyl diphosphate/geranylgeranyl-bacteriochlorophyllide a reductase: BG023_112679.
  Chlorophyllide => 3-Hydroxyethylchlorophyllide a. Chlorophyllide + H2O <=> 3-Hydroxyethylchlorophyllide a (R09059, EC 4.2.1.165). Catalysed by 3-vinyl bacteriochlorophyllide hydratase: BG023_112684.
  3-Hydroxyethylchlorophyllide a => 3-Hydroxyethylbacteriochlorophyllide a. 3-Hydroxyethylchlorophyllide a + 2 Reduced ferredoxin + ATP + H2O + 2 H+ <=> 3-Hydroxyethylbacteriochlorophyllide a + 2 Oxidized ferredoxin + ADP + Orthophosphate (R09060, EC 1.3.7.15). Catalysed by 3,8-divinyl chlorophyllide a/chlorophyllide a reductase subunit X: BG023_112670; 3,8-divinyl chlorophyllide a/chlorophyllide a reductase subunit Y: BG023_112671; 3,8-divinyl chlorophyllide a/chlorophyllide a reductase subunit Z: BG023_112672.
  Chlorophyllide b => Chlorophyll b. Chlorophyllide b + Phytyl diphosphate <=> Chlorophyll b + Diphosphate (R09067, EC 2.5.1.62). Catalysed by chlorophyll/bacteriochlorophyll a synthase: BG023_112681.
  Protochlorophyllide => Chlorophyllide. Chlorophyllide + Oxidized ferredoxin + 2 ADP + 2 Orthophosphate <=> Protochlorophyllide + Reduced ferredoxin + 2 ATP + 2 H2O (R06282, EC 1.3.7.7). Catalysed by light-independent protochlorophyllide reductase subunit L: BG023_112688; light-independent protochlorophyllide reductase subunit N: BG023_112685; light-independent protochlorophyllide reductase subunit B: BG023_112686.
  Divinyl chlorophyllide a => Chlorophyllide. Divinyl chlorophyllide a + NADPH + H+ <=> Chlorophyllide + NADP+ (R06272, EC 1.3.1.75). Catalysed by divinyl chlorophyllide a 8-vinyl-reductase: BG023_11867.
  Divinylprotochlorophyllide => Protochlorophyllide. Divinylprotochlorophyllide + NADPH + H+ <=> Protochlorophyllide + NADP+ (R06896, EC 1.3.1.75). Catalysed by divinyl chlorophyllide a 8-vinyl-reductase: BG023_11867.
  13(1)-Oxo-magnesium-protoporphyrin IX 13-monomethyl ester => Divinylprotochlorophyllide. 13(1)-Oxo-magnesium-protoporphyrin IX 13-monomethyl ester + S-Adenosyl-L-methionine <=> Divinylprotochlorophyllide + 5'-Deoxyadenosine + L-Methionine (R06270, EC 1.21.98.3). Catalysed by anaerobic magnesium-protoporphyrin IX monomethyl ester cyclase: BG023_11773.
  13(1)-Hydroxy-magnesium-protoporphyrin IX 13-monomethyl ester => 13(1)-Oxo-magnesium-protoporphyrin IX 13-monomethyl ester. 13(1)-Hydroxy-magnesium-protoporphyrin IX 13-monomethyl ester + S-Adenosyl-L-methionine <=> 13(1)-Oxo-magnesium-protoporphyrin IX 13-monomethyl ester + 5'-Deoxyadenosine + L-Methionine (R06269, EC 1.21.98.3). Catalysed by anaerobic magnesium-protoporphyrin IX monomethyl ester cyclase: BG023_11773.
  Magnesium protoporphyrin monomethyl ester => 13(1)-Hydroxy-magnesium-protoporphyrin IX 13-monomethyl ester. Magnesium protoporphyrin monomethyl ester + S-Adenosyl-L-methionine + H2O <=> 13(1)-Hydroxy-magnesium-protoporphyrin IX 13-monomethyl ester + 5'-Deoxyadenosine + L-Methionine (R06268, EC 1.21.98.3). Catalysed by anaerobic magnesium-protoporphyrin IX monomethyl ester cyclase: BG023_11773.
  Fe2+ => Fe3+. Oxygen + 4 Fe2+ + 4 H+ <=> 4 Fe3+ + 2 H2O (R00078, EC 1.16.3.1). Catalysed by bacterioferritin: BG023_112774.
  Heme => Heme O. Heme + H2O + trans,trans-Farnesyl diphosphate <=> Heme O + Diphosphate (R07411, EC 2.5.1.141). Catalysed by heme o synthase: BG023_111456.
  Heme O => Heme A. Heme O + H2O + 2 Acceptor <=> Heme A + 2 Reduced acceptor (R07412, EC 1.17.99.9). Catalysed by heme a synthase: BG023_11397.
  Cob(I)alamin => Cobamide coenzyme. ATP + Cob(I)alamin <=> Triphosphate + Cobamide coenzyme (R01492, EC 2.5.1.17). Catalysed by cob(I)alamin adenosyltransferase: BG023_11151.
  Cobinamide => Adenosyl cobinamide. ATP + Cobinamide <=> Triphosphate + Adenosyl cobinamide (R07268, EC 2.5.1.17). Catalysed by cob(I)alamin adenosyltransferase: BG023_11151.

Compounds on the reference map, across all species
L-Glutamate; Heme; Glycine; L-Threonine; Cobamide coenzyme; 5-Aminolevulinate; Bilirubin; Biliverdin; Cytochrome c; Cob(II)alamin; Siroheme; Cob(I)alamin; Porphobilinogen; Aquacob(III)alamin; Hydroxymethylbilane; Uroporphyrinogen III; Protoporphyrinogen IX; Hemoglobin; Chlorophyllide; Protoporphyrin; Precorrin 2; Uroporphyrin III; 4,5-Dioxopentanoate; Cyanocobalamin; Protochlorophyllide; L-Glutamyl-tRNA(Glu); Transferrin[Fe(II)]2; Dimethylbenzimidazole; Transferrin[Fe(III)]2; (R)-1-Aminopropan-2-ol; Coproporphyrinogen III; Aminoimidazole ribotide; Magnesium protoporphyrin; (S)-4-Amino-5-oxopentanoate; D-1-Aminopropan-2-ol O-phosphate; Magnesium protoporphyrin monomethyl ester; N1-(5-Phospho-alpha-D-ribosyl)-5,6-dimethylbenzimidazole; Chlorophyll a; Chlorophyll b; Uroporphyrinogen I; Uroporphyrin I; Coproporphyrinogen I; Coproporphyrin I; Coproporphyrin III; Precorrin 3A; Cobyrinate; Cobinamide; alpha-Ribazole; Coenzyme F430; Sirohydrochlorin; Apoferritin; Apotransferrin; Oxyhemoglobin; Myoglobin; Cytochrome a; Catalase; Peroxidase; (3Z)-Phycocyanobilin; Bilirubin beta-diglucuronide; L-Urobilinogen; I-Urobilinogen; D-Urobilinogen; L-Urobilin; Urobilin; D-Urobilin; Pheophytin a; Bacteriopheophytin; (3Z)-Phycoerythrobilin; (3Z)-Phytochromobilin; Precorrin 6Y; Precorrin 6X; Hydrogenobyrinate; Precorrin 3B; Precorrin 4; Precorrin 8X; Precorrin 5; Hydrogenobyrinate a,c diamide; Cob(II)yrinate a,c diamide; Cob(I)yrinate a,c diamide; Adenosyl cobyrinate a,c diamide; Adenosyl cobyrinate hexaamide; Adenosyl cobinamide; Adenosyl cobinamide phosphate; Adenosine-GDP-cobinamide; Bacteriochlorophyll a; Bacteriochlorophyll b; Cobalt-sirohydrochlorin; Cobalt-precorrin 4; Cobalt-precorrin 6; Cobalt-dihydro-precorrin 6; Cobalt-precorrin 8; 15,16-Dihydrobiliverdin; 13(1)-Hydroxy-magnesium-protoporphyrin IX 13-monomethyl ester; 13(1)-Oxo-magnesium-protoporphyrin IX 13-monomethyl ester; Divinylprotochlorophyllide; Divinyl chlorophyllide a; Divinylchlorophyll a; Zn-Bacteriochlorophyll a; L-Threonine O-3-phosphate; Fe2+; Fe3+; Heme A; Heme O; Cobalt-precorrin 5A; Cobalt-precorrin 5B; Cobalt-precorrin 7; 7(1)-Hydroxychlorophyllide a; Chlorophyllide b; Cobalt-factor III; Pheophorbide a; Red chlorophyll catabolite; Pyropheophorbide a; Primary fluorescent chlorophyll catabolite; 7(1)-Hydroxychlorophyll a; 3-Vinylbacteriochlorophyllide a; 3-Hydroxyethylbacteriochlorophyllide a; 3-Hydroxyethylchlorophyllide a; Bacteriochlorophyllide a; Bacteriochlorophyllide b; 8-Ethyl-12-methyl-3-vinylbacteriochlorophyllide d; Bacteriochlorophyllide d; Bacteriochlorophyllide c; Bacteriochlorophyll d; Bacteriochlorophyll c; Ferritin; 5-Oxo-delta-bilirubin; Geranylgeranyl bacteriochlorophyllide a; Fe-coproporphyrin III; 8,12-Diethyl-3-vinylbacteriochlorophyllide d; 12-Ethyl-8-propyl-3-vinylbacteriochlorophyllide d; 12-Ethyl-8-isobutyl-3-vinylbacteriochlorophyllide d; 8-Ethyl-12-methylbacteriochlorophyllide d; 8,12-Diethylbacteriochlorophyllide d; 12-Ethyl-8-propylbacteriochlorophyllide d; 12-Ethyl-8-isobutylbacteriochlorophyllide d; Geranylgeranyl bacteriochlorophyllide b; Nickel-sirohydrochlorin; Nickel-sirohydrochlorin a,c-diamide; 15,17(3)-Seco-F430-17(3)-acid; Bacteriochlorophyllide e; Biliverdin-IX-delta; Biliverdin-IX-beta; 5-Hydroxybenzimidazole; 12,18-Didecarboxysiroheme; Dihydro-heme d1; Heme d1; 5-Methoxybenzimidazole; 5-Methoxy-6-methylbenzimidazole

Related pathways
  Purine metabolism; Alanine, aspartate and glutamate metabolism; Glycine, serine and threonine metabolism; Riboflavin metabolism
